Organism: Rivihabitans pingtungensis. Proteins placed by automatic annotation (unreviewed entries).

Sub-pathway: CDP-diacylglycerol from sn-glycerol 3-phosphate
Step 2 of 3: 1-acylglycerol-3-phosphate O-acyltransferase (EC 2.3.1.51). Genes: DFR34_103128 (A0A318KYQ7)
  a 1-acyl-sn-glycero-3-phosphate + an acyl-CoA = a 1,2-diacyl-sn-glycero-3-phosphate + CoA [RHEA:19709]
Step 3 of 3: phosphatidate cytidylyltransferase (EC 2.7.7.41). Genes: DFR34_13512 (A0A318KDR2), DFR34_101198 (A0A318L1Y2)
  a 1,2-diacyl-sn-glycero-3-phosphate + CTP + H(+) = a CDP-1,2-diacyl-sn-glycerol + diphosphate [RHEA:16229]

Pathway: CDP-diacylglycerol biosynthesis (phospholipid metabolism) in Rivihabitans pingtungensis.
